One subsystem of 16bestgem Fragilariopsis cylindrus, a genome-scale metabolic model of Fragilariopsis cylindrus: 5 reactions and 12 genes.

reaction | equation | compartment | EC | gene rule | PMID
aspartate-semialdehyde dehydrogenase | L-aspartate 4-semialdehyde + phosphate + NADP+ <-> L-aspartyl-4-phosphate + NADPH + H+ | cytosol | - | FRACYDRAFT_226908 | -
bifunctional aspartokinase/homoserine dehydrogenase | L-aspartate + ATP -> L-aspartyl-4-phosphate + ADP | cytosol | - | (FRACYDRAFT_148447) or (FRACYDRAFT_234677) or (FRACYDRAFT_211032) or (FRACYDRAFT_273718) or (FRACYDRAFT_207688) or (FRACYDRAFT_273694) | -
Orn/DAP/Arg decarboxylase 2 | meso-diaminopimelate + H+ -> L-lysine + CO2 | cytosol | - | (FRACYDRAFT_227544) or (FRACYDRAFT_178499) or (FRACYDRAFT_274777) | -
Dihydrodipicolinate synthase | pyruvate + L-aspartate 4-semialdehyde -> (2S,4S)-4-hydroxy-2,3,4,5-tetrahydrodipicolinate + H2O + H+ | cytosol | - | FRACYDRAFT_226743 | -
dihydrodipicolinate reductase | (2S,4S)-4-hydroxy-2,3,4,5-tetrahydrodipicolinate + NAD(P)H + H+ -> (S)-2,3,4,5-tetrahydrodipicolinate + NAD(P)+ + H2O | cytosol | - | FRACYDRAFT_270634 | -

Subsystem: L-lysine biosynthesis III